ABCA9: predicted functional interactions
Reactome functional interaction network. Organism: Homo sapiens.

ABCA9 has a predicted functional interaction (classifier score) with ABCA10 (0.96), ABCA13 (0.95), ABCA6 (0.93), ABCA8 (0.90), ABCC12 (0.93), SLC2A11 (0.89).